S-adenosyl-L-methionine biosynthesis in Lacticaseibacillus camelliae DSM 22697 = JCM 13995

Class: Amino-acid biosynthesis. Proteins placed by automatic annotation (unreviewed entries).

Sub-pathway: S-adenosyl-L-methionine from L-methionine
Step 1 of 1: methionine adenosyltransferase (EC 2.5.1.6). Genes: metK (FC75_GL000112, A0A0R2F004)
  L-methionine + ATP + H2O = S-adenosyl-L-methionine + phosphate + diphosphate [RHEA:21080]
